MapMan bin: Cytoskeleton organisation > microtubular network > Kinesin microtubule-based motor protein activities > motor protein (Kinesin-13)
Species: Solanum lycopersicum
Database: MapMan bin assignment (PLAZA 5.0)
Identifier: 20.1.3.11
Parent bin: Cytoskeleton organisation > microtubular network > Kinesin microtubule-based motor protein activities

Genes assigned to this bin (4):
- LOC101245362 (kinesin-like protein KIN-13A)
- LOC101260217 (kinesin-like protein KIN-13B)
- LOC101260706 (kinesin-like protein KIN-13A)
- Solyc01g066820.4
